(R)-pantothenate biosynthesis in Marinilactibacillus piezotolerans

Class: Cofactor biosynthesis. Proteins placed by automatic annotation (unreviewed entries).

Sub-pathway: (R)-pantoate from 3-methyl-2-oxobutanoate
Step 2 of 2: 2-dehydropantoate 2-reductase (EC 1.1.1.169). Genes: SAMN04488569_100760 (A0A1I3WC41), SAMN04488569_10515 (A0A1I4AKW2)
  (R)-pantoate + NADP(+) = 2-dehydropantoate + NADPH + H(+) [RHEA:16233]
